RNA processing > RNA modification > histidine-tRNA maturation
Triticum turgidum, MapMan bin assignment (PLAZA 5.0)

Identifier: 16.5.10
Parent bin: RNA processing > RNA modification
Child terms with annotated genes: RNA processing > RNA modification > histidine-tRNA maturation > histidine-tRNA guanylyltransferase (ICA) (9)

RNA processing > RNA modification > histidine-tRNA maturation > histidine-tRNA guanylyltransferase (ICA) (9):
TRITD1Bv1G017120, TRITD1Bv1G055710, TRITD1Bv1G055740, TRITD3Av1G071800, TRITD3Bv1G079430, TRITD4Bv1G025940, TRITD4Bv1G025950, TRITD5Av1G029550, TRITD5Bv1G028880
